Heme A biosynthesis in Halobacillus faecis

Class: Porphyrin-containing compound metabolism. Proteins placed by automatic annotation (unreviewed entries).

Sub-pathway: heme A from heme O
Step 1 of 1: heme a synthase (EC 1.17.99.9). Genes: ctaA_2 (HFA01_35310, A0A511WVY4)
  Fe(II)-heme o + 2 A + H2O = Fe(II)-heme a + 2 AH2 [RHEA:63388]
